# Solute transport > carrier-mediated transport > APC superfamily > APC family

Organism: Digitaria exilis
Source: MapMan bin assignment (PLAZA 5.0)

Solute transport > carrier-mediated transport > APC superfamily > APC family > amino acid transporter (LAT) (20):
- Dexi9B01G0033090
- Dexi1B01G0023330
- Dexi6A01G0005100
- Dexi9A01G0034310
- Dexi9A01G0034330
- Dexi9B01G0033080
- Dexi9A01G0034360
- Dexi6B01G0004750
- Dexi9B01G0033100
- Dexi3A01G0033700
- Dexi1A01G0024290
- Dexi5A01G0019150
- Dexi9B01G0033070
- Dexi5B01G0019420
- Dexi9B01G0033060
- Dexi9A01G0034320
- Dexi9A01G0034340
- Dexi3B01G0035190
- Dexi9A01G0034350
- Dexi5A01G0019140

Solute transport > carrier-mediated transport > APC superfamily > APC family > cationic amino acid transporter (CAT) (18):
- Dexi9B01G0013020
- Dexi7A01G0014230
- Dexi9A01G0014930
- Dexi9A01G0015460
- Dexi5B01G0002340
- Dexi8A01G0003380
- Dexi3B01G0003480
- Dexi9B01G0013680
- Dexi1B01G0021080
- Dexi3B01G0037210
- Dexi1A01G0022300
- Dexi8B01G0003000
- Dexi3A01G0003470
- Dexi3A01G0035280
- Dexi5A01G0002260
- Dexi3B01G0037820
- Dexi7B01G0015110
- Dexi3A01G0035900

Solute transport > carrier-mediated transport > APC superfamily > APC family > gamma-aminobutyric acid transporter (GABP) (12):
- Dexi3A01G0002050
- Dexi5A01G0019660
- Dexi5A01G0038430
- Dexi5A01G0038490
- Dexi5B01G0019860
- Dexi5B01G0038300
- Dexi5B01G0038310
- Dexi5B01G0038360
- Dexi7A01G0006850
- Dexi7B01G0007840
- Dexi8B01G0001930
- DexiUA01G0026300

Identifier: 24.2.3.5
Parent bin: Solute transport > carrier-mediated transport > APC superfamily
Child terms with annotated genes: Solute transport > carrier-mediated transport > APC superfamily > APC family > amino acid transporter (LAT) (20); Solute transport > carrier-mediated transport > APC superfamily > APC family > cationic amino acid transporter (CAT) (18); Solute transport > carrier-mediated transport > APC superfamily > APC family > gamma-aminobutyric acid transporter (GABP) (12)
